L-histidine biosynthesis in Colletotrichum orbiculare MAFF 240422

Class: Amino-acid biosynthesis. Proteins placed by automatic annotation (unreviewed entries).

Sub-pathway: L-histidine from 5-phospho-alpha-D-ribose 1-diphosphate
Step 1 of 9: ATP phosphoribosyltransferase (EC 2.4.2.17). Genes: HIS1 (Cob_v012088, A0A484FBK5)
  1-(5-phospho-beta-D-ribosyl)-ATP + diphosphate = 5-phospho-alpha-D-ribose 1-diphosphate + ATP [RHEA:18473]
Step 3 of 9: phosphoribosyl-AMP cyclohydrolase (EC 3.5.4.19); phosphoribosyl-ATP diphosphatase (EC 3.6.1.31); histidinol dehydrogenase (EC 1.1.1.23). Genes: his-3 (Cob_v006637, N4V8J3)
  1-(5-phospho-beta-D-ribosyl)-5'-AMP + H2O = 1-(5-phospho-beta-D-ribosyl)-5-[(5-phospho-beta-D-ribosylamino)methylideneamino]imidazole-4-carboxamide [RHEA:20049]
  1-(5-phospho-beta-D-ribosyl)-ATP + H2O = 1-(5-phospho-beta-D-ribosyl)-5'-AMP + diphosphate + H(+) [RHEA:22828]
  L-histidinol + 2 NAD(+) + H2O = L-histidine + 2 NADH + 3 H(+) [RHEA:20641]
Step 4 of 9: 1-(5-phosphoribosyl)-5-[(5-phosphoribosylamino)methylideneamino]imidazole-4-carboxamide isomerase (EC 5.3.1.16). Genes: his-7 (Cob_v003057, N4VD20)
  1-(5-phospho-beta-D-ribosyl)-5-[(5-phospho-beta-D-ribosylamino)methylideneamino]imidazole-4-carboxamide = 5-[(5-phospho-1-deoxy-D-ribulos-1-ylimino)methylamino]-1-(5-phospho-beta-D-ribosyl)imidazole-4-carboxamide [RHEA:15469]
Step 5 of 9: imidazole glycerol-phosphate synthase (EC 4.3.2.10); glutaminase (EC 3.5.1.2). Genes: hisHF (Cob_v000435, N4V235)
  5-[(5-phospho-1-deoxy-D-ribulos-1-ylimino)methylamino]-1-(5-phospho-beta-D-ribosyl)imidazole-4-carboxamide + L-glutamine = D-erythro-1-(imidazol-4-yl)glycerol 3-phosphate + 5-amino-1-(5-phospho-beta-D-ribosyl)imidazole-4-carboxamide + L-glutamate + H(+) [RHEA:24793]
  L-glutamine + H2O = L-glutamate + NH4(+) [RHEA:15889]
Step 6 of 9: imidazoleglycerol-phosphate dehydratase (EC 4.2.1.19). Genes: Cob_v004478 (N4V4R4)
  D-erythro-1-(imidazol-4-yl)glycerol 3-phosphate = 3-(imidazol-4-yl)-2-oxopropyl phosphate + H2O [RHEA:11040]
Step 8 of 9: histidinol-phosphatase (EC 3.1.3.15). Genes: Cob_v000747 (N4VE60)
  L-histidinol phosphate + H2O = L-histidinol + phosphate [RHEA:14465]
Step 9 of 9: histidinol dehydrogenase (EC 1.1.1.23). Genes: hisD1 (Cob_v009627, N4VK19)
  L-histidinol + 2 NAD(+) + H2O = L-histidine + 2 NADH + 3 H(+) [RHEA:20641]
